Amino acid metabolism > biosynthesis > aspartate family > aspartate-derived amino acids > bifunctional homoserine dehydrogenase and aspartate kinase
Avicennia marina, MapMan bin assignment (PLAZA 5.0)

Identifier: 4.1.2.2.4
Parent bin: Amino acid metabolism > biosynthesis > aspartate family > aspartate-derived amino acids

Genes assigned to this bin (2):
- MSTRG.25497
- MSTRG.1599
